Glycolysis in Pichia inconspicua

Class: Carbohydrate degradation. Proteins placed by automatic annotation (unreviewed entries).

Sub-pathway: D-glyceraldehyde 3-phosphate and glycerone phosphate from D-glucose
Step 1 of 4: hexokinase (EC 2.7.1.1); glucokinase (EC 2.7.1.2). Genes: CANINC_005035 (A0A4T0WUF5), CANINC_004568 (A0A4T0WVN2), CANINC_004687 (A0A4V4NF66)
  D-glucose + ATP = D-glucose 6-phosphate + ADP + H(+) [RHEA:17825]
  a D-hexose + ATP = a D-hexose 6-phosphate + ADP + H(+) [RHEA:22740]
  D-fructose + ATP = D-fructose 6-phosphate + ADP + H(+) [RHEA:16125]
Step 2 of 4: glucose-6-phosphate isomerase (EC 5.3.1.9). Genes: pgi (CANINC_001515, A0A4T0X4K1)
  alpha-D-glucose 6-phosphate = beta-D-fructose 6-phosphate [RHEA:11816]
Step 3 of 4: 6-phosphofructokinase (EC 2.7.1.11). Genes: CANINC_004942 (A0A4T0WUP6), CANINC_003316 (A0A4T0WZD1)
  beta-D-fructose 6-phosphate + ATP = beta-D-fructose 1,6-bisphosphate + ADP + H(+) [RHEA:16109]
Step 4 of 4: fructose-bisphosphate aldolase (EC 4.1.2.13). Genes: CANINC_000421 (A0A4T0X6L0)
  beta-D-fructose 1,6-bisphosphate = D-glyceraldehyde 3-phosphate + dihydroxyacetone phosphate [RHEA:14729]

Sub-pathway: D-glyceraldehyde 3-phosphate from glycerone phosphate
Step 1 of 1: triose-phosphate isomerase (EC 5.3.1.1). Genes: CANINC_002831 (A0A4T0X027)
  D-glyceraldehyde 3-phosphate = dihydroxyacetone phosphate [RHEA:18585]

Sub-pathway: pyruvate from D-glyceraldehyde 3-phosphate
Step 1 of 5: glyceraldehyde-3-phosphate dehydrogenase (phosphorylating) (EC 1.2.1.12); glyceraldehyde-3-phosphate dehydrogenase (NAD(P)(+)) (phosphorylating) (EC 1.2.1.59). Genes: CANINC_001840 (A0A4T0X2P3)
  D-glyceraldehyde 3-phosphate + phosphate + NAD(+) = (2R)-3-phospho-glyceroyl phosphate + NADH + H(+) [RHEA:10300]
Step 3 of 5: phosphoglycerate mutase (2,3-diphosphoglycerate-dependent) (EC 5.4.2.11); phosphoglycerate mutase (2,3-diphosphoglycerate-independent) (EC 5.4.2.12). Genes: CANINC_003290 (A0A4T0WZ07), CANINC_002912 (A0A4T0X195)
  (2R)-2-phosphoglycerate = (2R)-3-phosphoglycerate [RHEA:15901]
Step 4 of 5: phosphopyruvate hydratase (EC 4.2.1.11). Genes: CANINC_005029 (A0A4T0WUN9)
  (2R)-2-phosphoglycerate = phosphoenolpyruvate + H2O [RHEA:10164]
Step 5 of 5: pyruvate kinase (EC 2.7.1.40). Genes: CANINC_004995 (A0A4T0WUQ3)
  pyruvate + ATP = phosphoenolpyruvate + ADP + H(+) [RHEA:18157]

Not placed at a step:
Other members. Genes: CANINC_005037 (A0A4T0WUL0), CANINC_001933 (A0A4T0X2I2)
